# Benzoate degradation - Halarcobacter ebronensis
KEGG pathway hebr00362
Organism: Halarcobacter ebronensis (Prokaryotes > Bacteria > Campylobacterota > Halarcobacter)
Projected from a reference pathway through KEGG orthologs, so not all of it need apply to this organism.
Class: Metabolism > Xenobiotics biodegradation and metabolism

[Reactions]
* 4-Hydroxy-2-oxopentanoate => Acetaldehyde + Pyruvate. Acetaldehyde + Pyruvate <=> 4-Hydroxy-2-oxopentanoate (R00750, EC 4.1.3.39). Catalysed by 4-hydroxy 2-oxovalerate aldolase: AEBR_1328.
* 2-Hydroxymuconate <=> gamma-Oxalocrotonate (R03966, EC 5.3.2.6). Catalysed by 4-oxalocrotonate tautomerase: AEBR_1038.
* Glutaconyl-1-CoA => Crotonoyl-CoA. Glutaconyl-1-CoA <=> Crotonoyl-CoA + CO2 (R03028, EC 1.3.8.6, 7.2.4.5). Catalysed by carboxybiotin decarboxylase: oadB (AEBR_1532).
